A KEGG organism pathway
Organism: Desulfuromonas sp. DDH964 (Prokaryotes > Bacteria > Thermodesulfobacteriota > Desulfuromonas)
Projected from a reference pathway through KEGG orthologs, so not all of it need apply to this organism.

Reactions:
  1-Acyl-sn-glycerol 3-phosphate => Phosphatidate. Phosphatidate + CoA <=> 1-Acyl-sn-glycerol 3-phosphate + Acyl-CoA (R02241, EC 2.3.1.51). Catalysed by 1-acyl-sn-glycerol-3-phosphate acyltransferase: DBW_0931, DBW_1762, DBW_1902.
  Glycerol => sn-Glycerol 3-phosphate. ATP + Glycerol <=> ADP + sn-Glycerol 3-phosphate (R00847, EC 2.7.1.30). Catalysed by glycerol kinase: DBW_2936.
  Acyl phosphate + sn-Glycerol 3-phosphate => 1-Acyl-sn-glycerol 3-phosphate. Acyl phosphate + sn-Glycerol 3-phosphate <=> 1-Acyl-sn-glycerol 3-phosphate + Orthophosphate (R12241, EC 2.3.1.275). Catalysed by acyl phosphate:glycerol-3-phosphate acyltransferase: DBW_0722.
  1,2-Diacyl-sn-glycerol => Phosphatidate. ATP + 1,2-Diacyl-sn-glycerol <=> ADP + Phosphatidate (R02240, EC 2.7.1.107). Catalysed by diacylglycerol kinase (ATP): DBW_2350; diacylglycerol kinase (ATP): DBW_3190.
  D-Glycerate => 2-Phospho-D-glycerate. D-Glycerate + ATP <=> 2-Phospho-D-glycerate + ADP (R08572, EC 2.7.1.165). Catalysed by glycerate 2-kinase: ttuD (DBW_1084).
  Glycerol <=> D-Glyceraldehyde. Glycerol + NADP+ <=> D-Glyceraldehyde + NADPH + H+ (R01041, EC 1.1.1.2). Catalysed by alcohol dehydrogenase (NADP+): DBW_0126.
  Acyl-[acyl-carrier protein] => Acyl phosphate. Acyl-[acyl-carrier protein] + Orthophosphate <=> Acyl phosphate + Acyl-carrier protein (R12240, EC 2.3.1.274). Catalysed by phosphate acyltransferase: DBW_1817.

This pathway is Glycerolipid metabolism - Desulfuromonas sp. DDH964.
KEGG pathway deu00561
Class: Metabolism > Lipid metabolism
